Organism: Mus musculus
Source: Rat Genome Database Pathway Ontology annotations
Evidence codes: ISO sequence orthology

Genes annotated directly (2):
- Git1 (GIT ArfGAP 1): ISO PMID:9826657
- Arl6 (ADP-ribosylation factor-like 6): ISO PMID:15314642

Genes annotated directly: ISO from PID (19):
Ap2a1 Ap2m1 Arf1 Arfgap1 Arfip2 Asap1 Cd4 Clta Cltb Copa Cyth2 Gbf1 Gga3 Gosr2 Kdelr1 Pip5k1a Pld2 Rac1 Uso1

Pathway: Arf family mediated signaling pathway
Arf family mediated signaling pathways are involved in the regulation of intracellular vesicle trafficking. In particular they appear to control early events such as vesicle budding.
Identifier: PW:0000387
Parent terms: is a Ras superfamily mediated signaling pathway
